L-valine degradation in Marinobacter fuscus

Class: Amino-acid degradation. Proteins placed by automatic annotation (unreviewed entries).

Member: 3-hydroxyisobutyrate dehydrogenase (EC 1.1.1.31). Genes: mmsB (C7H09_07340, A0A2T1KL37)
  3-hydroxy-2-methylpropanoate + NAD(+) = 2-methyl-3-oxopropanoate + NADH + H(+) [RHEA:17681]
